L-alanine degradation via dehydrogenase pathway in Actinoplanes philippinensis

Class: Amino-acid degradation. Proteins placed by automatic annotation (unreviewed entries).

Sub-pathway: NH(3) and pyruvate from L-alanine
Step 1 of 1: alanine dehydrogenase (EC 1.4.1.1). Genes: SAMN05421541_103560 (A0A1I2DD00), SAMN05421541_10831 (A0A1I2HAJ1)
  L-alanine + NAD(+) + H2O = pyruvate + NH4(+) + NADH + H(+) [RHEA:18405]
